Organism: Candidatus Nitrospira inopinata. Proteins placed by automatic annotation (unreviewed entries).

Sub-pathway: UDP from UMP (UMPK route)
Step 1 of 1: UMP kinase (EC 2.7.4.22). Genes: pyrH (NITINOP_2461, A0A0S4KVM2)
  UMP + ATP = UDP + ADP [RHEA:24400]

Sub-pathway: CTP from UDP
Step 2 of 2: CTP synthase (glutamine hydrolyzing) (EC 6.3.4.2). Genes: pyrG (NITINOP_2869, A0A0S4KTQ0)
  UTP + L-glutamine + ATP + H2O = CTP + L-glutamate + ADP + phosphate + 2 H(+) [RHEA:26426]
  L-glutamine + H2O = L-glutamate + NH4(+) [RHEA:15889]
  UTP + NH4(+) + ATP = CTP + ADP + phosphate + 2 H(+) [RHEA:16597]

Pathway: CTP biosynthesis via de novo pathway (pyrimidine metabolism) in Candidatus Nitrospira inopinata.
